A KEGG organism pathway
Organism: Neomonachus schauinslandi (Hawaiian monk seal) (Eukaryotes > Animals > Mammals > Carnivora)
Derived from the reference map by orthology, which does not show that the pathway is active here.

Interactions and regulation (reference wiring, genes placed by orthology)
* TLR4/TLR2/110588386 [TLR2] activates MYD88.
* TLR4/TLR2/110588386 [TLR2] indirectly activates NOS2.
* MYD88 activates IRAK1/IRAK4.
* IRAK1/IRAK4 activates TRAF6.
* TRAF6 activates the complex of TAB1/TAB2 + MAP3K7.
* The complex of TAB1/TAB2 + MAP3K7 indirectly phosphorylates NFKBIB/NFKBIA.
* NFKBIB/NFKBIA dissociates from NFKB1/RELA.
* NFKB1/RELA induces expression of IL1A, IL1B, IL12A/IL12B and TNF.
* NOS2 activates Nitric oxide.
* IL4 indirectly inhibits NOS2.
* IL10 indirectly inhibits NOS2.
* C3 binds ITGAM/ITGB2.
* ITGAM/ITGB2 indirectly activates PTGS2.
* PTGS2 activates Prostaglandin E2.
* TGFB1/TGFB2/TGFB3 indirectly inhibits NOS2.
* FCGR1A/110588140 [FCGR3] indirectly activates MAPK13 group (MAPK13, MAPK14, MAPK12, MAPK11) and PTGS2.
* MAPK13 group induces expression of NOS2 and IL12A/IL12B.
* EEF1A2 group (EEF1A2, EEF1A1, 110570080 [EEF1A], 110574751 [EEF1A], 110577732 [EEF1A], 110577899 [EEF1A], 110584812 [EEF1A], 110587641 [EEF1A], 110590327 [EEF1A], 110594205 [EEF1A], 123324874 [EEF1A]) activates PTPN6.
* PTPN6 inhibits MAPK1/MAPK3 and JAK1/JAK2 by dephosphorylation.
* MAPK1/MAPK3 activates ELK1 and JUN by phosphorylation.
* ELK1 induces expression of FOS.
* JAK1/JAK2 activates STAT1 by phosphorylation.
* STAT1 induces expression of NOS2, IL12A/IL12B and 110575557 [MHC2] group (110575557 [MHC2], 110575559 [MHC2], 110575560 [MHC2], 110575567 [MHC2], 110575569 [MHC2], 110575634 [MHC2], 110575636 [MHC2], 110575638 [MHC2], 110586717 [MHC2], 110586769 [MHC2], 123325484 [MHC2]).
* N-Acylsphingosine inhibits PRKCB.
* N-Acylsphingosine indirectly inhibits MAPK1/MAPK3.
* PRKCB activates the complex of NCF2 + NCF4 + NCF1.
* PRKCB activates MAPK1/MAPK3 by phosphorylation.
* The complex of NCF2 + NCF4 + NCF1 dissociates from the complex of CYBB + 110591514 [CYBA].
* IFNG binds the complex of IFNGR1 + IFNGR2.
* The complex of IFNGR1 + IFNGR2 binds JAK1/JAK2.
* The complex of IFNGR1 + IFNGR2 indirectly induces expression of MARCKSL1.

Genes
* NFKB1 (110572155): nuclear factor NF-kappa-B p105 subunit isoform X1 [K02580]
* NFKBIB (110590277): NF-kappa-B inhibitor beta isoform X2 [K02581]
* TNF (110586713): tumor necrosis factor [K03156]
* TRAF6 (110576276): TNF receptor-associated factor 6 [K03175; EC 2.3.2.27]
* EEF1A2 (110569866): elongation factor 1-alpha 2 [K03231]
* 110570080: elongation factor 1-alpha 1-like [K03231]
* 110574751: elongation factor 1-alpha 1-like [K03231]
* 110577732: elongation factor 1-alpha 1-like [K03231]
* 110577899: elongation factor 1-alpha 1-like [K03231]
* EEF1A1 (110583033): elongation factor 1-alpha 1 [K03231]
* 110584812: elongation factor 1-alpha 1-like [K03231]
* 110587641: elongation factor 1-alpha 1-like [K03231]
* 110590327: elongation factor 1-alpha 1-like [K03231]
* 110594205: elongation factor 1-alpha 1-like [K03231]
* 123324874: putative elongation factor 1-alpha-like 3 [K03231]
* C3 (110593993): complement C3 [K03990]
* MAPK1 (110578336): mitogen-activated protein kinase 1 isoform X1 [K04371; EC 2.7.11.24]
* MAPK3 (110589825): mitogen-activated protein kinase 3 [K04371; EC 2.7.11.24]
* ELK1 (110571415): ETS domain-containing protein Elk-1 isoform X1 [K04375]
* FOS (110571456): proto-oncogene c-Fos [K04379]
* IL1A (110587162): interleukin-1 alpha isoform X1 [K04383]
* TAB1 (110577941): TGF-beta-activated kinase 1 and MAP3K7-binding protein 1 [K04403]
* TAB2 (110583336): TGF-beta-activated kinase 1 and MAP3K7-binding protein 2 [K04404]
* MAP3K7 (110583654): mitogen-activated protein kinase kinase kinase 7 isoform X2 [K04427; EC 2.7.11.25]
* MAPK13 (110575614): mitogen-activated protein kinase 13 isoform X1 [K04441; EC 2.7.11.24]
* MAPK14 (110575674): mitogen-activated protein kinase 14 isoform X1 [K04441; EC 2.7.11.24]
* MAPK12 (110578302): mitogen-activated protein kinase 12 isoform X1 [K04441; EC 2.7.11.24]
* MAPK11 (110578303): mitogen-activated protein kinase 11 isoform X1 [K04441; EC 2.7.11.24]
* JAK2 (110584421): tyrosine-protein kinase JAK2 isoform X1 [K04447; EC 2.7.10.2]
* JUN (110575086): transcription factor AP-1 isoform X1 [K04448]
* IL1B (110587160): interleukin-1 beta [K04519]
* IFNG (110570569): interferon gamma [K04687]
* MYD88 (110569660): myeloid differentiation primary response protein MyD88 isoform X2 [K04729]
* IRAK1 (110574588): interleukin-1 receptor-associated kinase 1 isoform X1 [K04730; EC 2.7.11.1]
* IRAK4 (110593539): interleukin-1 receptor-associated kinase 4 [K04733; EC 2.7.11.1]
* NFKBIA (110585142): NF-kappa-B inhibitor alpha isoform X2 [K04734]
* RELA (110575986): transcription factor p65 [K04735]
* IFNGR1 (110583311): LOW QUALITY PROTEIN: interferon gamma receptor 1 [K05132]
* IFNGR2 (110570023): interferon gamma receptor 2 isoform X1 [K05133]
* IL12A (110591738): interleukin-12 subunit alpha [K05406]
* IL12B (110587628): interleukin-12 subunit beta [K05425]
* IL4 (110590985): interleukin-4 [K05430]
* IL10 (110573884): interleukin-10 [K05443]
* PTPN6 (110580855): tyrosine-protein phosphatase non-receptor type 6 [K05697; EC 3.1.3.48]
* ITGB1 (110576795): integrin beta-1 isoform X2 [K05719]
* ITGAM (110589967): integrin alpha-M [K06461]
* 110588140: low affinity immunoglobulin gamma Fc region receptor III isoform X1 [K06463]
* ITGB2 (110571071): integrin beta-2 [K06464]
* ITGA4 (110592014): integrin alpha-4 [K06483]
* FCGR1A (110578553): high affinity immunoglobulin gamma Fc receptor I isoform X1 [K06498]
* 110575557: HLA class II histocompatibility antigen, DQ alpha 2 chain [K06752]
* 110575559: HLA class II histocompatibility antigen, DQ beta 1 chain isoform X1 [K06752]
* 110575560: HLA class II histocompatibility antigen, DO beta chain [K06752]
* 110575567: HLA class II histocompatibility antigen, DM beta chain [K06752]
* 110575569: HLA class II histocompatibility antigen, DM alpha chain [K06752]
* 110575634: HLA class II histocompatibility antigen, DO alpha chain [K06752]
* 110575636: HLA class II histocompatibility antigen, DP alpha 1 chain [K06752]
* 110575638: LOW QUALITY PROTEIN: HLA class II histocompatibility antigen, DP beta 1 chain [K06752]
* 110586717: DLA class II histocompatibility antigen, DR-1 beta chain [K06752]
* 110586769: HLA class II histocompatibility antigen, DR alpha chain [K06752]
* 123325484: LOW QUALITY PROTEIN: DLA class II histocompatibility antigen, DR-1 beta chain-like [K06752]
* 110591514: cytochrome b-245, alpha polypeptide [K08009]
* NCF2 (110574118): neutrophil cytosol factor 2 isoform X1 [K08010]
* NCF1 (110589761): neutrophil cytosol factor 1 isoform X1 [K08011]
* NCF4 (110578106): neutrophil cytosol factor 4 [K08012]
* 110588386: LOW QUALITY PROTEIN: toll-like receptor 2 [K10159]
* TLR2 (110588474): toll-like receptor 2 [K10159]
* TLR4 (110581529): toll-like receptor 4 [K10160]
* JAK1 (110571840): tyrosine-protein kinase JAK1 isoform X1 [K11217; EC 2.7.10.2]
* STAT1 (110592138): signal transducer and activator of transcription 1-alpha/beta isoform X1 [K11220]
* PTGS2 (110573976): prostaglandin G/H synthase 2 [K11987; EC 1.14.99.1]
* NOS2 (110592813): LOW QUALITY PROTEIN: nitric oxide synthase, inducible [K13241; EC 1.14.13.39]
* TGFB1 (110590084): transforming growth factor beta-1 proprotein isoform X2 [K13375]
* TGFB2 (110588122): transforming growth factor beta-2 proprotein isoform X2 [K13376]
* TGFB3 (110571461): transforming growth factor beta-3 proprotein [K13377]
* MARCKSL1 (110575215): MARCKS-related protein [K13536]
* PRKCB (110577506): protein kinase C beta type [K19662; EC 2.7.11.13]
* CYBB (110573186): NADPH oxidase 2 [K21421; EC 1.-.-.-]

This pathway is Leishmaniasis - Neomonachus schauinslandi (Hawaiian monk seal).
KEGG pathway nsu05140
Class: Human Diseases > Infectious disease: parasitic
